Gluconeogenesis in Lyngbya aestuarii BL J

Class: Carbohydrate biosynthesis. Proteins placed by automatic annotation (unreviewed entries).

Member: pyruvate, water dikinase (EC 2.7.9.2). Genes: M595_4955 (U7QB93), M595_3025 (U7QGK4), M595_2231 (U7QIR3)
  pyruvate + ATP + H2O = phosphoenolpyruvate + AMP + phosphate + 2 H(+) [RHEA:11364]
Member: glucose-6-phosphate isomerase (EC 5.3.1.9). Genes: pgi (M595_3619, U7QGK9)
  alpha-D-glucose 6-phosphate = beta-D-fructose 6-phosphate [RHEA:11816]
Member: triose-phosphate isomerase (EC 5.3.1.1). Genes: tpiA (M595_5671, U7Q9B1)
  D-glyceraldehyde 3-phosphate = dihydroxyacetone phosphate [RHEA:18585]
